PUFA enrichment in oilseed in Carica papaya

Organism: Carica papaya. PlantSEED functional roles with their genes and reactions; genes were assigned by protein similarity to curated Arabidopsis enzymes.

Diacylglycerol cholinephosphotransferase (EC 2.7.8.2)
  genes: evm.model.supercontig_1.262
  CDPcholine + 1,2-Diacyl-sn-glycerol <=> CMP + H+ + Lecithin
Phosphatidylcholine:diacylglycerol cholinephosphotransferase (EC 2.7.8.-)
  genes: evm.model.supercontig_10.268
  (nothing) <=> (nothing)

Class: Lipids

MetaCyc pathways covered: diacylglycerol biosynthesis (PUFA enrichment in oilseed)